Gut microbiome atlas model msp_1487: Alanine, aspartate and glutamate metabolism
Organism: unclassified Clostridiales 2 (metagenomic species pangenome msp_1487)
9 reactions.
The model file names no subsystems; reactions are grouped by the subsystem or pathway that their identifiers have in BiGG, VMH, KEGG or MetaCyc, so a group may be only a fragment of its pathway.

reaction | equation | compartment | EC | gene rule | PMID
L-Glutamate:NADP+ oxidoreductase (deaminating) | NADPH + NH3 + 2-Oxoglutarate + H+ → H2O + NADP + L-Glutamate | cytosol | 1.4.1.3, 1.4.1.4 | - | -
L-Glutamate:ammonia ligase (ADP-forming) | ATP + NH3 + L-Glutamate → ADP + Phosphate + L-Glutamine + H+ | cytosol | 6.3.1.2 | - | -
L-Glutamate:NADP+ oxidoreductase (transaminating) | NADPH + 2-Oxoglutarate + L-Glutamine + H+ → NADP + 2 L-Glutamate | cytosol | 1.4.1.13 | - | -
L-Glutamate 1-carboxy-lyase | L-Glutamate + H+ → CO2 + GABA | cytosol | 4.1.1.15, 4.1.1.19 | - | -
4-Aminobutanoate:2-oxoglutarate aminotransferase | 2-Oxoglutarate + GABA ⇌ L-Glutamate + 4-Oxobutanoate | cytosol | 2.6.1.19 | - | -
L-Aspartate:2-oxoglutarate aminotransferase | 2-Oxoglutarate + L-Aspartate ⇌ L-Glutamate + Oxaloacetate | cytosol | 2.6.1.1 | - | -
L-Glutamine amidohydrolase | H2O + L-Glutamine → NH3 + L-Glutamate | cytosol | 3.5.1.2, 3.5.1.38, 6.3.5.5 | - | -
L-aspartate:L-glutamine amido-ligase (AMP-forming) | H2O + ATP + L-Aspartate + L-Glutamine → PPi + AMP + L-Glutamate + L-Asparagine | cytosol | 6.3.5.4 | - | -
L-Glutamine:D-fructose-6-phosphate aminotransferase (hexose | L-Glutamine + D-fructose-6-phosphate → L-Glutamate + D-Glucosamine phosphate | cytosol | 2.6.1.16 | - | -